Organism: Lyngbya aestuarii BL J. Proteins placed by automatic annotation (unreviewed entries).

Member: anhydro-N-acetylmuramic acid kinase (EC 2.7.1.170). Genes: anmK (M595_4779, U7QBS0)
  1,6-anhydro-N-acetyl-beta-muramate + ATP + H2O = N-acetyl-D-muramate 6-phosphate + ADP + H(+) [RHEA:24952]

Pathway: 1,6-anhydro-N-acetylmuramate degradation (amino-sugar metabolism) in Lyngbya aestuarii BL J.
